EMBL GEMs Lyngbya confervoides BDU141951: Tyrosine metabolism
Organism: Lyngbya confervoides BDU141951
5 reactions and 5 genes.
The model file names no subsystems; reactions are grouped by the subsystem or pathway that their identifiers have in BiGG, VMH, KEGG or MetaCyc, so a group may be only a fragment of its pathway.

reaction | equation | compartment | EC | gene rule | PMID
4 Hydroxyphenylpyruvateoxygen oxidoreductase | 3-(4-Hydroxyphenyl)pyruvate + O2 => CO2 + Homogentisate | cytosol | 1.13.11.27 | WP_039724034.1 or WP_039727165.1 | -
Homogentisateoxygen 1 2 oxidoreductase  decyclizing | O2 + Homogentisate => H+ + 4 Maleylacetoacetate | cytosol | 1.13.11.5 | - | -
Maleylacetoacetate isomerase | 4 Maleylacetoacetate => 4 Fumarylacetoacetate | cytosol | 5.2.1.2 | WP_039725509.1 | -
Fumarylacetoacetase | H2O + 4 Fumarylacetoacetate => Acetoacetate + Fumarate + H+ | cytosol | 3.7.1.2 | WP_039724009.1 | -
2-hydroxyhepta-2,4-diene-1,7-dioate isomerase | 2-Hydroxyhepta-2-4-dienedioate <=> 2-Oxohept-3-ene-1,7-dioate | cytosol | - | WP_084607022.1 | -